Phosphate and sulfur in Granulicella mallensis MP5ACTX8
Subsystem of EMBL GEMs Granulicella mallensis MP5ACTX8, a genome-scale metabolic model of Granulicella mallensis MP5ACTX8. It holds 4 reactions and 2 genes.
The model file names no subsystems; reactions are grouped by the subsystem or pathway that their identifiers have in BiGG, VMH, KEGG or MetaCyc, so a group may be only a fragment of its pathway.

reaction | equation | compartment | EC | gene rule | PMID
FDMO_1: FmnRD dependent monooxygenase  methanesulfonate | Methanesulfonate + O2 + Flavin mononucleotide reduced => Formaldehyde + FMN + H+ + H2O + Sulfite | cytosol | - | WP_014267938.1 | -
SULR_1: Sulfite reductase  NADPH2 | 4 H+ + 3 Nicotinamide adenine dinucleotide phosphate - reduced + Sulfite => 3 H2O + Hydrogen sulfide + 3 Nicotinamide adenine dinucleotide phosphate | cytosol | 1.8.1.2 | WP_014264124.1 | -
FDMO3_1: FMN dependent monooxygenase  hexanesulfonate | O2 + Flavin mononucleotide reduced + Hexanesulfonate => FMN + H+ + H2O + Sulfite + Hexanal | cytosol | - | WP_014267938.1 | -
FDMO4_1: FMN dependent monooxygenase  taurine | O2 + Taurine + Flavin mononucleotide reduced => FMN + H+ + H2O + Sulfite + Aminoacetaldehyde | cytosol | - | WP_014267938.1 | -